Pathway: Lysosome - Telopea speciosissima (New South Wales waratah)
KEGG pathway tss04142
Organism: Telopea speciosissima (New South Wales waratah) (Eukaryotes > Plants > Eudicots > Protea family)
Genes are placed on KEGG's reference pathway by orthology. The organism may not use every step.
Class: Cellular Processes > Transport and catabolism

[Genes]
122648485: clathrin heavy chain 1 [K04646]
122671982: clathrin heavy chain 1-like [K04646]
122654695: AP-2 complex subunit alpha-1-like [K11824]
122671668: AP-2 complex subunit alpha-1-like [K11824]
122646486: AP-2 complex subunit mu [K11826]
122664931: AP-2 complex subunit mu-like isoform X1 [K11826]
122660294: AP-2 complex subunit sigma-like [K11827]
122662752: AP-2 complex subunit sigma [K11827]
122646367: LOW QUALITY PROTEIN: AP-3 complex subunit delta-like [K12396]
122652264: AP-3 complex subunit delta-like [K12396]
122667635: AP3-complex subunit beta-A [K12397]
122671889: AP-3 complex subunit mu [K12398]
122660954: AP-3 complex subunit sigma [K12399]
122655535: biogenesis of lysosome-related organelles complex 1 subunit 1 [K20185]
122656478: biogenesis of lysosome-related organelles complex 1 subunit 2 [K16750]
122653784: AP-1 complex subunit gamma-2-like isoform X1 [K12391]
122671387: AP-1 complex subunit gamma-2-like isoform X1 [K12391]
122641974: beta-adaptin-like protein
